Organism: Gallus gallus

Inferred computationally, by protein orthology, from the curated human pathway; names of forms and residue numbers follow that pathway's proteins.

Steps, following the curated links (steps without a link are placed after those that make their inputs):

Step 1. ME1 tetramer decarboxylates OA to PYR
Inputs: OA + H+
Outputs: CO2 + PYR
Compartment: cytosol
Catalyst: ME1 tetramer, oxaloacetate decarboxylase activity (EC 4.1.1.112)
Where:
  OA = oxaloacetate(2-)
  PYR = pyruvate
  ME1 tetramer = complex of 2 ME1 dimer
  ME1 dimer = complex of 2 ME1:Mg2+/Mn2+
  ME1:Mg2+/Mn2+ = complex of Mg2+/Mn2+, ME1
  Mg2+/Mn2+ = any of Mg2+, Mn2+
Evidence (PubMed): 24998673, 23284632, 1935931, 14596586, 7757881
Follows, from another pathway: ME1 tetramerizes; PXLP-K259-GOT1 transaminates 2-OG and L-Asp
Leads to: step 7, step 9

Step 2. ME1 tetramer decarboxylates MAL to PYR
Inputs: MAL + NADP+
Outputs: CO2 + NADPH + H+ + PYR
Compartment: cytosol
Catalyst: ME1 tetramer, malate dehydrogenase (decarboxylating) (NADP+) activity (EC 1.1.1.40)
Inhibitors (-): p-S336-ME1
Where:
  MAL = (S)-malate(2-)
  p-S336-ME1: with O-phospho-L-serine at 336
Evidence (PubMed): 24998673, 23284632, 1935931, 14596586, 33064660, 7757881
Follows, from another pathway: ME1 tetramerizes; SLC25A10 mediates exchange of malate and phosphate
Leads to: step 7, step 9

Step 3. FAHD1 dimer hydrolyses OA to PYR
Inputs: OA + H+
Outputs: CO2 + PYR
Compartment: mitochondrial matrix
Catalyst: FAHD1:Mg2+ dimer, oxaloacetate decarboxylase activity (EC 4.1.1.112)
Where:
  FAHD1:Mg2+ dimer = complex of 2 FAHD1:Mg2+
  FAHD1:Mg2+ = complex of FAHD1, Mg2+
Evidence (PubMed): 15551868, 21878618, 28286170, 25575590
Follows, from another pathway: MDH2 dimer dehydrogenates MAL
Leads to: step 5
Leads on, in another pathway, to: PDH E1 decarboxylates PYR, transferring acetyl to DLAT

Step 4. ME3 tetramer decarboxylates MAL to PYR
Inputs: MAL + NADP+
Outputs: NADPH + CO2 + PYR
Compartment: mitochondrial matrix
Catalyst: ME3:Mg2+ tetramer, malate dehydrogenase (decarboxylating) (NADP+) activity (EC 1.1.1.40)
Where:
  ME3:Mg2+ tetramer = complex of 2 ME3:Mg2+ dimer
  ME3:Mg2+ dimer = complex of 2 ME3:Mg2+
  ME3:Mg2+ = complex of ME3, Mg2+
Evidence (PubMed): 25594249, 23284632, 14596586, 33572903, 36590518, 7818469
Follows, from another pathway: fumarate + H2O => (S)-malate
Leads to: step 5
Leads on, in another pathway, to: PDH E1 decarboxylates PYR, transferring acetyl to DLAT

Step 5. LDHAL6B reduces PYR to LACT
Inputs: NADH + H+ + PYR
Outputs: NAD + LACT
Compartment: mitochondrial matrix
Catalyst: LDHAL6B (LDHA), L-lactate dehydrogenase (NAD+) activity (EC 1.1.1.27)
Where:
  LACT = (S)-lactic acid
Evidence (PubMed): 15870898, 19679512
Leads on, in another pathway, to: SIRT4 cleaves lipoyl from DLAT

Step 6. Pyruvate kinase dephosphorylates PEP to PYR
Inputs: ADP + H+ + PEP
Outputs: ATP + PYR
Compartment: cytosol
Catalyst: pyruvate kinase M1 complex, pyruvate kinase activity (active unit: PKLR) (EC 2.7.1.40)
Positive regulators: F1,6PP
Inhibitors (-): cAMP | PolyUb-PKM-1 (PKLR) | Ac-CoA | ATP [nucleoplasm]
Where:
  PEP = phosphonatoenolpyruvate
  pyruvate kinase M1 complex = complex of K+, Mg2+, 4 PKLR
  cAMP = 3',5'-cyclic AMP(1-)
  PolyUb-PKM-1 (PKLR): with ubiquitinylated lysine
  F1,6PP = beta-D-fructofuranose 1,6-bisphosphate(4-)
  Ac-CoA = acetyl-CoA(4-)
Evidence (PubMed): 2040271, 18191611, 15996096, 3126495, 15982340, 34383978, 11960989, 1896471
Follows, from another pathway: Enolase dimers dehydrates 2PG
Leads to: step 7, step 9

Step 7. LDH tetramer reduces PYR to LACT
Inputs: NADH + H+ + PYR
Outputs: NAD + LACT
Compartment: cytosol
Catalyst: LDH tetramer, L-lactate dehydrogenase (NAD+) activity (EC 1.1.1.27)
Inhibitors (-): PolyUb-LDHA
Where:
  LDH tetramer = any of lactate dehydrogenase A2B2 complex, lactate dehydrogenase A3B complex, lactate dehydrogenase A4 complex, lactate dehydrogenase AB3 complex, LDHB tetramer, LDHC tetramer
  lactate dehydrogenase A2B2 complex = complex of 2 LDHA, 2 LDHB
  lactate dehydrogenase A3B complex = complex of 3 LDHA, LDHB
  lactate dehydrogenase A4 complex = complex of 4 LDHA
  lactate dehydrogenase AB3 complex = complex of LDHA, 3 LDHB
  LDHB tetramer = complex of 4 LDHB
  LDHC tetramer = complex of 4 LDHC (LDHA)
  PolyUb-LDHA: with ubiquitinylated lysine
Evidence (PubMed): 1996957, 18351441, 2440048, 11377399, 11276087, 31886754, 34383978, 3435492
Leads on, in another pathway, to: lactate + H+ [cytosol] <=> lactate + H+ [extracellular]

Step 8. LDH tetramer oxidises LACT to PYR
Inputs: NAD + LACT
Outputs: NADH + H+ + PYR
Compartment: cytosol
Catalyst: LDH tetramer, L-lactate dehydrogenase (NAD+) activity (EC 1.1.1.27)
Inhibitors (-): PolyUb-LDHA
Evidence (PubMed): 1996957, 18351441, 2440048, 11377399, 11276087, 31886754, 34383978, 3435492
Leads to: step 9

Step 9. VDAC1 transports PYR from cytosol to mitochondrial intermembrane space
Inputs: PYR [cytosol]
Outputs: PYR [mitochondrial intermembrane space]
Catalyst: VDAC1 [mitochondrial outer membrane], voltage-gated monoatomic anion channel activity
Inhibitors (-): NO [cytosol]
Where:
  NO = nitric oxide
Evidence (PubMed): 21156174, 35164499, 25748677, 8726225, 34359907

Step 10. GLO1 dimer:2xZn2+ transforms MGXL and GSH to (R)-S-LGSH
Inputs: GSH + MGXL
Outputs: (R)-S-LGSH
Compartment: cytosol
Catalyst: GLO1 dimer:2xZn2+, lactoylglutathione lyase activity (EC 4.4.1.5)
Where:
  GSH = glutathionate(1-)
  MGXL = methylglyoxal
  (R)-S-LGSH = (R)-S-lactoylglutathionate(1-)
  GLO1 dimer:2xZn2+ = complex of 2 Zn2+, 2 GLO1
Evidence (PubMed): 9705294
Leads to: step 11

Step 11. HAGH hydrolyses (R)-S-LGSH to GSH and LACT
Inputs: H2O + (R)-S-LGSH
Outputs: (2Fe-2S)(1+) + H+ + D-LACT
Compartment: cytosol
Catalyst: HAGH-2:2xZn2+, hydroxyacylglutathione hydrolase activity (EC 3.1.2.6)
Where:
  (2Fe-2S)(1+) = di-mu-sulfido-diiron(1+)
  D-LACT = (R)-lactate
  HAGH-2:2xZn2+ = complex of HAGH-2, 2 Zn2+
Evidence (PubMed): 10508780, 8550579, 15117945

Step 12. ME2 tetramer decarboxylates MAL to PYR
Inputs: NAD + MAL
Outputs: NADH + CO2 + PYR
Compartment: mitochondrial matrix
Catalyst: ME2:Mg2+ tetramer, malate dehydrogenase (decarboxylating) (NAD+) activity (EC 1.1.1.39)
Positive regulators: FUMA
Inhibitors (-): ATP
Where:
  ME2:Mg2+ tetramer = complex of 2 ME2:Mg2+ dimer
  ME2:Mg2+ dimer = complex of 2 ME2:Mg2+
  ME2:Mg2+ = complex of Mg2+, ME2 (LOC121108229)
  FUMA = fumarate(2-)
Evidence (PubMed): 12962632, 25202825, 1993674, 23284632, 27166188, 14596586, 12121650, 7757881
Follows, from another pathway: fumarate + H2O => (S)-malate
Leads on, in another pathway, to: PDH E1 decarboxylates PYR, transferring acetyl to DLAT

Members (sub-pathways included) (35): ARMC8, DLAT, DLD, FAHD1, GID8, GLO1, GSTZ1, HAGH, LDHA, LDHB, LOC107050147, LOC121108229, MAEA, ME1, ME3, MKLN1, NEK1, PDHA2, PDHB, PDHX, PDK1, PDK3, PDK4, PDP1, PDP2, PDPR, PGAM5, PKLR, RANBP9, RMND5A, RPS27A, SIRT4, UBA52, VDAC1, WDR26

Name of the pathway: Pyruvate metabolism
Reactome R-GGA-70268; GO: pyruvate biosynthetic process (GO:0042866)

Part of: Aerobic respiration and respiratory electron transport
Sub-pathways:
- PDH complex synthesizes acetyl-CoA from PYR
- Regulation of pyruvate metabolism

Evidence (PubMed): 7273846, 33808495, 2188967